lactucaxanthin biosynthesis

Organism: Zea mays CML52
Source: MaizeGDB_E2P2_CML52 E2P2 pathway table (computationally predicted pathway/genome database)

Reactions in order:
1. δ-carotene => ε-carotene (EC 5.5.1.18; RXN-8028)
   enzyme: lycopene epsilon-cyclase, encoded by Zm00019ab344690
2. ε-carotene + dioxygen + a reduced two electron carrier => 3-hydroxy-ε,ε-carotene + H2O + an oxidized electron carrier (EC 1.14.99; RXN-8030)
   no enzyme is linked to this step in the database
3. 3-hydroxy-ε,ε-carotene + dioxygen + a reduced two electron carrier => lactucaxanthin + H2O + an oxidized electron carrier (EC 1.14.99; RXN-8029)
   no enzyme is linked to this step in the database

Genes (1): Zm00019ab344690

Identifier: PWY-5175
Pathway class: C40 Carotenoid Biosynthesis
Evidence in the reference record: computational

Summary (from the reference record of this pathway):
General information on carotenoids: Carotenoids with cyclic ends are integral constituents of plants, algae and cyanobacteria photosynthetic reaction centers. Animals, including humans, cannot synthesize carotenoids, although they are an essential source of retinoids and vitamin A. These isoprenoids pigments are lipid-soluble and are involved in a variety of functions including: protection against photooxidative stress through energy-dissipation of excess light absorbed by the antenna pigments; light-harvest for photosynthesis; the prominent lutein, as well as zeaxanthin, are involved in the reduction of cataract and macular degeneration; others are exploited as coloring agents in flowers and fruits to attract pollinators (and in industry as food colorant) and agents of seed dispersal; finally they are precursors for the plant growth hormone abscisic acid and vitamin A (for a succinct review of the applications of carotenoids, see [PMID 15012246]). Carotenoids are C40 isoprenoids which consist of eight isoprene units and can be divided in two major groups: carotene and xanthophylls. Carotenes are linear or cyclized hydrocarbons such as lycopene, α-carotene and β-carotene. Xanthophylls are oxygenated derivatives (epoxy, keto or hydroxyl groups) of carotenes; for example: lutein, zeaxanthin. The carotenoid composition varies from species to species; the concentration and composition of xanthophylls are affected by light intensity and the accumulation of specific carotenoids in fruit and flower chromoplasts is a highly, developmentally regulated process [PMID 12232210, 8485401]. Important carotenoids variations are observed during fruit ripening (for review, s ee [PMID 10205893]). Higher plant chloroplasts typically accumulate lutein, β-carotene, violaxanthin and neoxanthin in the thylakoid membrane-bound photosystems [PMID 1885603]. β-Carotene is generally found in the reaction center where it plays a critical photoprotective role by quenching triplet chlorophyll and singlet oxygen, and can undergo rapid degradation during photooxidation. Adjacent to the reaction centers, in the core complex proteins, β-carotene and lutein can be found [PMID 1885603, 8444169]. Finally, the surrounding antenna complexes contain xanthophylls (lutein, violaxanthin and neoxanthin) [PMID 1885603, 8444169]. In the chromoplasts of ripening fruits and flower petals, and in the chloroplasts of senescing leaves, the carotenoids are found in membranes or in oil bodies or other structures within the stroma. General information on lettuce carotenoids: In addition to α- and β-rings, plants also contain carotenoids with ε-rings. Carotenoids with one β- and one ε-ring are relatively common and include lutein, one of the predominant carotenoid in the light-harvesting antenna of most green plants. Carotenoids with two ε-rings, on the other hand, are not commonly found in plants and algae other than in trace amounts. Members of the Compositae family, such as lettuce, present an exception. In those species, the two ε-ringed carotenoid lactucaxanthin has been detected in the light-harvesting complex of photosystem II where it can represent between 20 to 30% of the total thylakoid carotenoids and has therefore been postulated to play an important role in light-harvesting. A lycopene ε-cyclase responsible for the addition of a ε-ring at both ends of lycopene has been cloned from Lactuca sativa [PMID 11226339].
